Organism: Candidatus Chazhemtobacterium aquaticus, genome GCF_009936135.1 (Other_Bacteria); 1 of 20 orthologous groups of one pathway present.

- GuaB, IMP dehydrogenase/GMP reductase (COG0516; EC 1.1.1.205): MICH65_RS00635 (WP_161931507.1, 349 aa)
  IMP + NAD(+) + H2O = XMP + NADH + H(+)
Not found in this genome: PurF (COG0034), PurD (COG0151), PurN (COG0299), PurT (COG0027), PurU (COG0788), PurL1 (COG0046), PurL2 (COG0047), PurS (COG1828), PurM (COG0150), PurK (COG0026), PurE (COG0041), PurC (COG0152), PurB (COG0015), PurH (COG0138), PurP (COG1759), PurO (COG3363), PurA (COG0104), GuaA1 (COG0518), GuaA2 (COG0519)

Pathway or system: Purine biosynthesis.
